Gluconeogenesis in Trinickia fusca

Class: Carbohydrate biosynthesis. Proteins placed by automatic annotation (unreviewed entries).

Member: phosphoenolpyruvate carboxykinase (GTP) (EC 4.1.1.32). Genes: pckG (D7S89_12010, A0A494XPL6)
  oxaloacetate + GTP = phosphoenolpyruvate + GDP + CO2 [RHEA:10388]
Member: pyruvate, water dikinase (EC 2.7.9.2). Genes: D7S89_04165 (A0A494XX51)
  pyruvate + ATP + H2O = phosphoenolpyruvate + AMP + phosphate + 2 H(+) [RHEA:11364]
Member: glucose-6-phosphate isomerase (EC 5.3.1.9). Genes: pgi (D7S89_03620, A0A494XS01)
  alpha-D-glucose 6-phosphate = beta-D-fructose 6-phosphate [RHEA:11816]
Member: triose-phosphate isomerase (EC 5.3.1.1). Genes: tpiA (D7S89_24960, A0A494X232)
  D-glyceraldehyde 3-phosphate = dihydroxyacetone phosphate [RHEA:18585]
